Organism: Luteibacter rhizovicinus DSM 16549 LJ96, genome GCF_001887595.1 (Gammaproteobacteria); 2 of 3 orthologous groups of one pathway present.

- LipA, Lipoate synthase (COG0320; EC 2.8.1.8): BJI69_RS10240 (WP_046967885.1, 332 aa)
- LipB, Lipoate-protein ligase B (COG0321; EC 2.3.1.181): BJI69_RS10235 (WP_046967884.1, 222 aa)
Not found in this genome: LplA (COG0095)

Pathway or system: Lipoate biosynthesis.
